Pathway: Flagellar assembly - Halomonas huangheensis
KEGG pathway hhu02040
Organism: Halomonas huangheensis (Prokaryotes > Bacteria > other Gammaproteobacteria > Halomonas)
The steps and any description are KEGG's general ones. This genome's genes are matched to them by orthology.
Class: Cellular Processes > Cell motility

## Genes
- AR456_19640: flagellar hook-basal body protein FliE [K02408]
- AR456_19645: flagellar M-ring protein FliF [K02409]
- fliG (AR456_19650): flagellar motor switch protein G [K02410]
- AR456_19655: hypothetical protein [K02411]
- AR456_19660: flagellar protein export ATPase FliI [K02412; EC 7.4.2.8]
- AR456_19665: flagellar export protein FliJ [K02413]
- AR456_19670: hypothetical protein [K02414]
- AR456_19675: hypothetical protein [K02415]
- fliM (AR456_19680): flagellar motor switch protein FliM [K02416]
- AR456_19685: flagellar motor switch protein FliN [K02417]
- AR456_19690: hypothetical protein [K02418]
- fliP (AR456_19695): flagellar biosynthesis protein flip [K02419]
- AR456_19700: flagellar biosynthetic protein FliQ [K02420]
- AR456_19705: flagellar biosynthetic protein FliR [K02421]
- AR456_19945: hypothetical protein [K03516]
- AR456_19940: flagellar biosynthesis protein FlhA [K02400]
- AR456_19935: flagellar biosynthetic protein FlhB [K02401]
- AR456_19795: hypothetical protein [K02386]
- AR456_19790: flagellar biosynthesis protein FlgB [K02387]
- flgC (AR456_19785): flagellar basal-body rod protein FlgC [K02388]
- flgD (AR456_19780): flagellar basal body rod modification protein [K02389]
- flgE (AR456_19775): flagellar biosynthesis protein FlgE [K02390]
- flgF (AR456_19770): flagellar biosynthesis protein FlgF [K02391]
- flgG (AR456_19765): flagellar basal-body rod protein FlgG [K02392]
- flgH (AR456_19760): flagellar basal body L-ring protein [K02393]
- AR456_19755: flagellar biosynthesis protein FlgI [K02394]
- AR456_19745: flagellar hook protein [K02396]
- AR456_19740: flagellar biosynthesis protein FlgL [K02397]
- AR456_19850: flagellin [K02406]
- AR456_19855: flagellar hook protein [K02407]
- AR456_19860: flagellar protein FliS [K02422]
- AR456_19865: hypothetical protein [K02423]
- AR456_19890: flagellar motor stator protein MotA [K02556]
- AR456_19800: hypothetical protein [K02398]
- AR456_19805: hypothetical protein [K02399]
- AR456_15590: RNA polymerase subunit sigma-70 [K03086]
- AR456_19880: transcriptional regulator [K02403]
- AR456_19885: transcriptional regulator [K02402]
- AR456_07295: RNA polymerase sigma-54 factor [K03092]
- fliA (AR456_19950): flagellar biosynthesis sigma factor [K02405]
